Actinobacillus genomosp. 2 CCUG15571
====================================

Carbohydrate-active enzymes of this genome, by CAZy family (locus or protein name [GenBank protein]).
Taxonomy ID: 230709
Lineage: cellular organisms; Bacteria; Pseudomonadati; Pseudomonadota; Gammaproteobacteria; Pasteurellales; Pasteurellaceae; Actinobacillus
Glycoside Hydrolases (GH) in 13 proteins; GlycosylTransferases (GT) in 35 proteins; Carbohydrate Esterases (CE) in 2 proteins; Carbohydrate-Binding Modules (CBM) in 6 proteins

GH2 (1): NYR60_03780 [WGE32736.1]
GH3 (1): NYR60_01225 (NagZ) [WGE32267.1]
GH13 (1): NYR60_03660 [WGE32714.1]
GH23 (2): NYR60_06350 (MltF) [WGE31490.1]; NYR60_08010 (MltC) [WGE31795.1]
GH24 (1): NYR60_02780 [WGE32553.1]
GH32 (1): NYR60_05360 [WGE31301.1]
GH36 (1): NYR60_03760 [WGE32732.1]
GH77 (1): NYR60_00525 (MalQ) [WGE32134.1]
GH102 (1): NYR60_02550 (MltA) [WGE32511.1]
GHnc (1): NYR60_06640 (MltG) [WGE31535.1]
GT2 (7): NYR60_03170 [WGE32624.1]; NYR60_04230 [WGE32819.1]; NYR60_07815 [WGE31758.1]; NYR60_08835 [WGE31935.1]; NYR60_04235 [WGE32820.1]; NYR60_06685 [WGE31544.1]; NYR60_08830 [WGE31934.1]
GT4 (1): NYR60_08825 [WGE31933.1]
GT5 (1): NYR60_01970 (GlgA) [WGE32404.1]
GT9 (5): NYR60_08635 (WaaF) [WGE31895.1]; NYR60_01075 [WGE32237.1]; NYR60_08640 (RfaC) [WGE31896.1]; NYR60_03680 [WGE32718.1]; NYR60_02295 [WGE32465.1]
GT19 (1): NYR60_00035 (LpxB) [WGE32047.1]
GT25 (1): NYR60_04245 [WGE32822.1]
GT26 (1): NYR60_08100 (RffM) [WGE31806.1]
GT28 (1): NYR60_05460 (MurG) [WGE31320.1]
GT30 (1): NYR60_01120 (WaaA) [WGE32246.1]
GT32 (2): NYR60_08840 (fragment) [WGE31936.1]; NYR60_09325 [WGE32026.1]
GT35 (2): NYR60_01975 [WGE32405.1]; NYR60_00570 (GlgP) [WGE32143.1]
GT38 (1): NYR60_07135 [WGE31632.1]
GT41 (1): NYR60_07435 [WGE31689.1]
GT51 (2): NYR60_01000 [WGE32223.1]; NYR60_06600 (MrcB) [WGE31530.1]
GT56 (1): NYR60_08090 [WGE31804.1]
GT107+GT107 (1): NYR60_07865 [WGE31767.1]
GT119 (2): NYR60_07950 (RodA) [WGE31783.1]; NYR60_05465 (FtsW) [WGE31321.1]
GT120 (1): NYR60_08095 (WzyE) [WGE31805.1]
GT121 (1): NYR60_01125 [WGE32247.1]
GT125 (1): NYR60_08845 [WGE31937.1]
GT129 (1): NYR60_04240 [WGE32821.1]
CE9 (1): NYR60_07045 (NagA) [WGE32906.1]
CE11 (1): NYR60_05430 (LpxC) [WGE31314.1]
CBM48+GH13 (2): NYR60_01960 (GlgX) [WGE32402.1]; NYR60_01955 (GlgB) [WGE32401.1]
CBM50 (4): NYR60_06310 (NlpD) [WGE31482.1]; NYR60_06320 [WGE31484.1]; NYR60_01100 [WGE32242.1]; NYR60_08780 (LysM) [WGE31924.1]